# Pyrimidine metabolism - Mycobacterium avium 104
KEGG pathway mav00240
Organism: Mycobacterium avium 104 (Prokaryotes > Bacteria > Actinomycetota > Mycobacterium)
The steps and any description are KEGG's general ones. This genome's genes are matched to them by orthology.
Class: Metabolism > Nucleotide metabolism

## Pyrimidine deoxyribonucleotide biosynthesis, UDP => dTTP (module M00938, complete in this genome)
1) UDP => dUDP. dUDP + Thioredoxin disulfide + H2O <=> Thioredoxin + UDP (R02018, EC 1.17.4.1). Catalysed by ribonucleoside-diphosphate reductase alpha chain: MAV_3919; ribonucleoside-diphosphate reductase beta chain: MAV_3913, MAV_4937.
2) dUDP <=> dUTP. ATP + dUDP <=> ADP + dUTP (R02331, EC 2.7.4.6). Catalysed by nucleoside-diphosphate kinase: MAV_1727.
3) dUTP => dUMP. dUTP + H2O <=> dUMP + Diphosphate (R02100, EC 3.6.1.23). Catalysed by dUTP diphosphatase: MAV_3589.
4) dUMP => dTMP. dUMP + 5,10-Methylenetetrahydrofolate <=> Dihydrofolate + dTMP (R02101, EC 2.1.1.45). Catalysed by thymidylate synthase: thyA (MAV_3652). Alternatively: 5,10-Methylenetetrahydrofolate + dUMP + NADPH + H+ <=> Tetrahydrofolate + dTMP + NADP+ (R06613, EC 2.1.1.148). Catalysed by thymidylate synthase (FAD): thyX (MAV_3645).
5) dTMP => dTDP. ATP + dTMP <=> ADP + dTDP (R02094, EC 2.7.4.9). Catalysed by dTMP kinase: MAV_4210.
6) dTDP <=> dTTP. ATP + dTDP <=> ADP + dTTP (R02093, EC 2.7.4.6). Catalysed by nucleoside-diphosphate kinase: MAV_1727.

## Pyrimidine ribonucleotide biosynthesis, UMP => UDP/UTP,CDP/CTP (module M00052, complete in this genome)
1) UMP <=> UDP. ATP + UMP <=> ADP + UDP (R00158, EC 2.7.4.22). Catalysed by uridylate kinase: pyrH (MAV_3733).
2) UDP <=> UTP. ATP + UDP <=> ADP + UTP (R00156, EC 2.7.4.6). Catalysed by nucleoside-diphosphate kinase: MAV_1727.
3) UTP => CTP. ATP + UTP + Ammonia <=> ADP + Orthophosphate + CTP (R00571, EC 6.3.4.2). Catalysed by CTP synthase: pyrG (MAV_3072). Alternatively: ATP + UTP + L-Glutamine + H2O <=> ADP + Orthophosphate + CTP + L-Glutamate (R00573, EC 6.3.4.2). Catalysed by CTP synthase: pyrG.
4) CTP <=> CDP. ATP + CDP <=> ADP + CTP (R00570, EC 2.7.4.6). Catalysed by nucleoside-diphosphate kinase: MAV_1727.

## Deoxyribonucleotide biosynthesis, ADP/GDP/CDP/UDP => dATP/dGTP/dCTP/dUTP (module M00053, complete in this genome)
1) ADP => dADP. dADP + Thioredoxin disulfide + H2O <=> Thioredoxin + ADP (R02017, EC 1.17.4.1). Catalysed by ribonucleoside-diphosphate reductase alpha chain: MAV_3919; ribonucleoside-diphosphate reductase beta chain: MAV_3913, MAV_4937.
2) dADP => dATP. ATP + dADP <=> ADP + dATP (R01137, EC 2.7.4.6). Catalysed by nucleoside-diphosphate kinase: MAV_1727.
3) New starting compound: GDP => dGDP. dGDP + Thioredoxin disulfide + H2O <=> GDP + Thioredoxin (R02019, EC 1.17.4.1). Catalysed by ribonucleoside-diphosphate reductase alpha chain: MAV_3919; ribonucleoside-diphosphate reductase beta chain: MAV_3913, MAV_4937.
4) dGDP => dGTP. ATP + dGDP <=> ADP + dGTP (R01857, EC 2.7.4.6). Catalysed by nucleoside-diphosphate kinase: MAV_1727.
5) New starting compound: CDP => dCDP. dCDP + Thioredoxin disulfide + H2O <=> Thioredoxin + CDP (R02024, EC 1.17.4.1). Catalysed by ribonucleoside-diphosphate reductase alpha chain: MAV_3919; ribonucleoside-diphosphate reductase beta chain: MAV_3913, MAV_4937.
6) dCDP <=> dCTP. ATP + dCDP <=> ADP + dCTP (R02326, EC 2.7.4.6). Catalysed by nucleoside-diphosphate kinase: MAV_1727.
7) New starting compound: UDP => dUDP. Reaction R02018 (MAV_3919, MAV_3913, MAV_4937), as in step 1 of module M00938.
8) dUDP <=> dUTP. Reaction R02331 (MAV_1727), as in step 2 of module M00938.

## De novo pyrimidine biosynthesis, glutamine (+ PRPP) => UMP (module M00051, partly present)
1) L-Glutamine => Carbamoyl phosphate. 2 ATP + L-Glutamine + HCO3- + H2O <=> 2 ADP + Orthophosphate + L-Glutamate + Carbamoyl phosphate (R00575, EC 6.3.5.5). Catalysed by carbamoyl-phosphate synthase large subunit: carB (MAV_3389); carbamoyl-phosphate synthase small subunit: carA (MAV_3390).
2) Carbamoyl phosphate => N-Carbamoyl-L-aspartate. Carbamoyl phosphate + L-Aspartate <=> Orthophosphate + N-Carbamoyl-L-aspartate (R01397, EC 2.1.3.2). Catalysed by aspartate carbamoyltransferase catalytic subunit: pyrB (MAV_3393).
3) N-Carbamoyl-L-aspartate <=> (S)-Dihydroorotate. (S)-Dihydroorotate + H2O <=> N-Carbamoyl-L-aspartate (R01993, EC 3.5.2.3). Catalysed by dihydroorotase: MAV_3392.
4) (S)-Dihydroorotate <=> Orotate. (S)-Dihydroorotate + Quinone <=> Orotate + Hydroquinone (R01868, EC 1.3.5.2). Catalysed by dihydroorotate dehydrogenase: pyrD (MAV_2353).
5) Orotate + 5-Phospho-alpha-D-ribose 1-diphosphate <=> Orotidine 5'-phosphate. Orotidine 5'-phosphate + Diphosphate <=> Orotate + 5-Phospho-alpha-D-ribose 1-diphosphate (R01870, EC 2.4.2.10). Catalysed by orotate phosphoribosyltransferase: pyrE (MAV_4790).
6) Orotidine 5'-phosphate => UMP. Orotidine 5'-phosphate <=> UMP + CO2 (R00965, EC 4.1.1.23). Catalysed by orotidine-5'-phosphate decarboxylase: pyrF (MAV_3388).

## Further reactions
- Uracil => UMP. UMP + Diphosphate <=> Uracil + 5-Phospho-alpha-D-ribose 1-diphosphate (R00966, EC 2.4.2.9). Catalysed by uracil phosphoribosyltransferase: MAV_4285; pyrimidine operon attenuation protein / uracil phosphoribosyltransferase: MAV_3394.
- dUMP => dUDP. ATP + dUMP <=> ADP + dUDP (R02098, EC 2.7.4.9). Catalysed by dTMP kinase: MAV_4210.
- Deoxyuridine <=> Uracil. Deoxyuridine + Orthophosphate <=> Uracil + 2-Deoxy-D-ribose 1-phosphate (R02484, EC 2.4.2.4). Catalysed by thymidine phosphorylase: MAV_4295.
- Thymidine <=> Thymine + 2-Deoxy-D-ribose 1-phosphate. Thymidine + Orthophosphate <=> Thymine + 2-Deoxy-D-ribose 1-phosphate (R01570, EC 2.4.2.4). Catalysed by thymidine phosphorylase: MAV_4295.
- dTTP => dTMP. dTTP + H2O <=> dTMP + Diphosphate (R11323, EC 3.6.1.9, 3.6.1.-). Catalysed by nucleoside triphosphate diphosphatase: MAV_1162; nucleoside triphosphate pyrophosphatase: maf (MAV_4252).
- UTP => UMP. UTP + H2O <=> UMP + Diphosphate (R00662, EC 3.6.1.9, 3.6.1.-). Catalysed by nucleoside triphosphate diphosphatase: MAV_1162; nucleoside triphosphate pyrophosphatase: maf.
- CTP => CMP. CTP + H2O <=> CMP + Diphosphate (R00515, EC 3.6.1.9, 3.6.1.-). Catalysed by nucleoside triphosphate diphosphatase: MAV_1162; nucleoside triphosphate pyrophosphatase: maf.
- CMP <=> CDP. ATP + CMP <=> ADP + CDP (R00512, EC 2.7.4.25). Catalysed by CMP/dCMP kinase: cmk (MAV_3064).
- dCMP <=> dCDP. ATP + dCMP <=> ADP + dCDP (R01665, EC 2.7.4.25). Catalysed by CMP/dCMP kinase: cmk.
- 2'-Deoxy-5-hydroxymethylcytidine-5'-diphosphate => 2'-Deoxy-5-hydroxymethylcytidine-5'-triphosphate. 2'-Deoxy-5-hydroxymethylcytidine-5'-diphosphate + ATP <=> 2'-Deoxy-5-hydroxymethylcytidine-5'-triphosphate + ADP (R00139, EC 2.7.4.6). Catalysed by nucleoside-diphosphate kinase: MAV_1727.
- Deoxycytidine => Deoxyuridine. Deoxycytidine + H2O <=> Deoxyuridine + Ammonia (R02485, EC 3.5.4.5). Catalysed by cytidine deaminase: cdd (MAV_4296).
- dCTP => dUTP. dCTP + H2O <=> dUTP + Ammonia (R02325, EC 3.5.4.13). Catalysed by dCTP deaminase: dcd (MAV_4828).
- Cytidine => Uridine. Cytidine + H2O <=> Uridine + Ammonia (R01878, EC 3.5.4.5). Catalysed by cytidine deaminase: cdd.

## Compounds on the reference map, across all species
UDP; DNA; RNA; CMP; CTP; L-Glutamine; UTP; Urea; beta-Alanine; UMP; Uracil; CDP; 5-Phospho-alpha-D-ribose 1-diphosphate; Carbamoyl phosphate; Thymine; Thymidine; 3-Oxopropanoate; dCMP; Orotate; Uridine; (S)-Dihydroorotate; dTDP; dTMP; dUMP; Cytosine; Malonate; 5,6-Dihydrouracil; N-Carbamoyl-L-aspartate; dCTP; dTTP; dUTP; Cytidine; Deoxyuridine; 2-Deoxy-D-ribose 1-phosphate; dCDP; Barbiturate; Deoxycytidine; 3',5'-Cyclic CMP; 3-Hydroxypropanoate; Orotidine 5'-phosphate; Pseudouridine 5'-phosphate; (R)-3-Amino-2-methylpropanoate; dUDP; 3'-UMP; Carbamate; Pseudouridine; Methylmalonate; 2',3'-Cyclic CMP; 2',3'-Cyclic UMP; 5-Methylcytosine; 3-Ureidopropionate; 5-Hydroxymethyldeoxycytidylate; 5-Methylbarbiturate; 3'-CMP; P1,P4-Bis(5'-uridyl) tetraphosphate; 2'-Deoxy-5-hydroxymethylcytidine-5'-diphosphate; 2'-Deoxy-5-hydroxymethylcytidine-5'-triphosphate; 3-Oxo-3-ureidopropanoate; (Z)-3-Ureidoacrylate peracid; (Z)-3-Peroxyaminoacrylate; Aminoacrylate; Ureidoacrylate; 3-Oxo-3-ureidoisobutyrate; (R)-5,6-Dihydrothymine; (R)-3-Ureidoisobutyrate; 3',5'-Cyclic UMP

## Modules complete in this genome
- Pyrimidine ribonucleotide biosynthesis, UMP => UDP/UTP,CDP/CTP (M00052)
- Deoxyribonucleotide biosynthesis, ADP/GDP/CDP/UDP => dATP/dGTP/dCTP/dUTP (M00053)
- Pyrimidine deoxyribonucleotide biosynthesis, UDP => dTTP (M00938)

## Related pathways
- Pentose phosphate pathway; Arginine biosynthesis; Alanine, aspartate and glutamate metabolism; Valine, leucine and isoleucine degradation; beta-Alanine metabolism
